Pathway: Thiamine metabolism - Subdoligranulum variabile
KEGG pathway svj00730
Organism: Subdoligranulum variabile (Prokaryotes > Bacteria > Clostridia > Subdoligranulum)
Derived from the reference map by orthology, which does not show that the pathway is active here.
Class: Metabolism > Metabolism of cofactors and vitamins

Thiamine salvage pathway, HMP/HET => TMP (module M00899, complete in this genome)
(1) 5-(2-Hydroxyethyl)-4-methylthiazole => 4-Methyl-5-(2-phosphooxyethyl)thiazole. ATP + 5-(2-Hydroxyethyl)-4-methylthiazole <=> ADP + 4-Methyl-5-(2-phosphooxyethyl)thiazole (R04448, EC 2.7.1.50). Catalysed by hydroxyethylthiazole kinase: thiM (NQ490_09900).
(2) New starting compound: 4-Amino-5-hydroxymethyl-2-methylpyrimidine => 4-Amino-2-methyl-5-(phosphooxymethyl)pyrimidine. ATP + 4-Amino-5-hydroxymethyl-2-methylpyrimidine <=> ADP + 4-Amino-2-methyl-5-(phosphooxymethyl)pyrimidine (R03471, EC 2.7.1.49). Catalysed by hydroxymethylpyrimidine/phosphomethylpyrimidine kinase: thiD (NQ490_09890).
(3) 4-Amino-2-methyl-5-(phosphooxymethyl)pyrimidine => 4-Amino-5-hydroxymethyl-2-methylpyrimidine diphosphate. ATP + 4-Amino-2-methyl-5-(phosphooxymethyl)pyrimidine <=> ADP + 4-Amino-5-hydroxymethyl-2-methylpyrimidine diphosphate (R04509, EC 2.7.4.7). Catalysed by hydroxymethylpyrimidine/phosphomethylpyrimidine kinase: thiD.
(4) 4-Amino-5-hydroxymethyl-2-methylpyrimidine diphosphate + 4-Methyl-5-(2-phosphooxyethyl)thiazole => Thiamin monophosphate. 4-Amino-5-hydroxymethyl-2-methylpyrimidine diphosphate + 4-Methyl-5-(2-phosphooxyethyl)thiazole <=> Diphosphate + Thiamin monophosphate (R03223, EC 2.5.1.3). Catalysed by thiamine-phosphate pyrophosphorylase: thiE (NQ490_09895).

Thiamine biosynthesis, archaea, AIR (+ NAD+) => TMP/TPP (module M00896, partly present)
(1) Glycine + NAD+ => ADP-5-ethyl-4-methylthiazole-2-carboxylate. Reaction R12026. No gene is listed for this step.
(2) ADP-5-ethyl-4-methylthiazole-2-carboxylate => 2-(2-Carboxy-4-methylthiazol-5-yl)ethyl phosphate. Reaction R10711. No gene is listed for this step.
(3) New starting compound: Aminoimidazole ribotide => 4-Amino-2-methyl-5-(phosphooxymethyl)pyrimidine. Aminoimidazole ribotide + S-Adenosyl-L-methionine <=> 4-Amino-2-methyl-5-(phosphooxymethyl)pyrimidine + 5'-Deoxyadenosine + L-Methionine + Formate + CO (R03472, EC 4.1.99.17). Catalysed by phosphomethylpyrimidine synthase: thiC (NQ490_09885).
(4) 4-Amino-2-methyl-5-(phosphooxymethyl)pyrimidine => 4-Amino-5-hydroxymethyl-2-methylpyrimidine diphosphate. Reaction R04509 (thiD), as in step 3 of module M00899.
(5) 4-Amino-5-hydroxymethyl-2-methylpyrimidine diphosphate + 2-(2-Carboxy-4-methylthiazol-5-yl)ethyl phosphate => Thiamin monophosphate. 4-Amino-5-hydroxymethyl-2-methylpyrimidine diphosphate + 2-(2-Carboxy-4-methylthiazol-5-yl)ethyl phosphate <=> Thiamin monophosphate + Diphosphate + CO2 (R10712, EC 2.5.1.3). Catalysed by thiamine-phosphate pyrophosphorylase: thiE.
(6) Thiamin monophosphate => Thiamin diphosphate. Reaction R00617. No gene is listed for this step.

Further reactions
  Adenylyl-[sulfur-carrier protein] => Thiocarboxy-[sulfur-carrier protein]. [Enzyme]-S-sulfanylcysteine + Adenylyl-[sulfur-carrier protein] + Reduced acceptor <=> AMP + Thiocarboxy-[sulfur-carrier protein] + [Enzyme]-cysteine + Acceptor (R07461, EC 2.8.1.4). Catalysed by tRNA uracil 4-sulfurtransferase: thiI (NQ490_02485).
  Thiamin monophosphate => Thiamine. Thiamin monophosphate + H2O <=> Thiamine + Orthophosphate (R02135, EC 3.1.3.100). Catalysed by ribosome biogenesis GTPase / thiamine phosphate phosphatase: rsgA (NQ490_00435).
  Thiamin diphosphate => Thiamin monophosphate. Thiamin diphosphate + H2O <=> Thiamin monophosphate + Orthophosphate (R00615, EC 3.6.1.-). Catalysed by ribosome biogenesis GTPase / thiamine phosphate phosphatase: rsgA.
  Thiamin diphosphate => Thiamin triphosphate. Thiamin diphosphate + ADP <=> Thiamin triphosphate + AMP (R11319, EC 2.7.4.3). Catalysed by adenylate kinase: NQ490_02610.
  D-Glyceraldehyde 3-phosphate + Pyruvate => 1-Deoxy-D-xylulose 5-phosphate. Pyruvate + D-Glyceraldehyde 3-phosphate <=> 1-Deoxy-D-xylulose 5-phosphate + CO2 (R05636, EC 2.2.1.7). Catalysed by 1-deoxy-D-xylulose-5-phosphate synthase: dxs (NQ490_14685).
  [Enzyme]-cysteine + L-Cysteine => [Enzyme]-S-sulfanylcysteine. [Enzyme]-cysteine + L-Cysteine <=> [Enzyme]-S-sulfanylcysteine + L-Alanine (R07460, EC 2.8.1.7). Catalysed by cysteine desulfurase: NQ490_05655, nifS (NQ490_10020).

Modules complete in this genome
  Thiamine salvage pathway, HMP/HET => TMP (M00899)
